Hearing Disorders
Mus musculus, Rat Genome Database disease ontology annotations

Conditions that impair the transmission of auditory impulses and information from the level of the ear to the temporal cortices, including the sensorineural pathways.

Identifier: DOID:9002500
Synonyms: Distorted Hearing; Dysacusis; Hearing Disorder; HEARING PROBLEM; Paracousis; Paracusis
Parent terms: is a sensory system disease; is a auditory system disease
Child terms with annotated genes: Tinnitus (202); Hyperacusis (122); Hearing Loss (825)
Further genes annotated only to more specific terms: 947
Evidence codes: ISO sequence orthology

Genes annotated directly (5):
- Sirt3 (sirtuin 3): ISO from CTD PMID:39945816
- Ttpa (tocopherol (alpha) transfer protein): ISO from CTD PMID:10896705
- Srrm4 (serine/arginine repetitive matrix 4): ISO from CTD PMID:17613114
- Prkra (protein kinase, interferon inducible double stranded RNA dependent activator): ISO from CTD PMID:25554729
- Nipbl (NIPBL cohesin loading factor): ISO from CTD PMID:19763162
